EMBL GEMs Streptococcus criceti HS 6: Transport, extracellular
Organism: Streptococcus criceti HS 6
33 reactions and 14 genes.
The model file names no subsystems; reactions are grouped by the subsystem or pathway that their identifiers have in BiGG, VMH, KEGG or MetaCyc, so a group may be only a fragment of its pathway.

- Acetaldehyde [extracellular space] <-> Acetaldehyde [cytosol]. Acetaldehyde reversible transport, spontaneous (no gene).
- L-Alanine [extracellular space] + Sodium [extracellular space] -> L-Alanine [cytosol] + Sodium [cytosol]. Alanine-Sodium symporter, encoded by WP_004228102.1.
- L-Arginine [extracellular space] + H+ [extracellular space] -> L-Arginine [cytosol] + H+ [cytosol]. L arganine reversible transport via proton symport, encoded by WP_004229144.1.
- Butyrate (n-C4:0) [extracellular space] + H+ [extracellular space] <-> Butyrate (n-C4:0) [cytosol] + H+ [cytosol]. Butyrate transport via proton symport, reversible, no gene assigned.
- Benzoate [extracellular space] <-> Benzoate [cytosol]. Benzoate transport (diffusion), spontaneous (no gene).
- Citrate [extracellular space] + H+ [extracellular space] -> Citrate [cytosol] + H+ [cytosol]. Citrate reversible transport via symport, encoded by WP_004226974.1 or WP_004229867.1.
- Citrate [extracellular space] + Sodium [extracellular space] -> Citrate [cytosol] + Sodium [cytosol]. Citrate transport via sodium symport, encoded by WP_004226974.1.
- CO2 [extracellular space] <-> CO2 [cytosol]. CO2 transporter via diffusion, spontaneous (no gene).
- ATP [cytosol] + H2O [cytosol] + Meso-2,6-Diaminoheptanedioate [extracellular space] -> Meso-2,6-Diaminoheptanedioate [cytosol] + ADP [cytosol] + H+ [cytosol] + Phosphate [cytosol]. M-diaminopimelic acid ABC transport, no gene assigned.
- H+ [extracellular space] + D-Lactate [extracellular space] <-> H+ [cytosol] + D-Lactate [cytosol]. D lactate transport via proton symport, no gene assigned.
- Ethanolamine [extracellular space] <-> Ethanolamine [cytosol]. Ethanolamine transport via diffusion  extracellular, no gene assigned.
- Formate [extracellular space] <-> Formate [cytosol]. Formate transport via diffusion, no gene assigned.
- Glycolate [extracellular space] + H+ [extracellular space] <-> Glycolate [cytosol] + H+ [cytosol]. Glycolate transport via proton symport, reversible, no gene assigned.
- Glycerol [cytosol] <-> Glycerol [extracellular space]. Glycerol transport via channel, encoded by WP_004225495.1.
- Glycine [extracellular space] + H+ [extracellular space] <-> Glycine [cytosol] + H+ [cytosol]. Glycine reversible transport via proton symport, encoded by WP_004225579.1.
- Guanine [extracellular space] + H+ [extracellular space] -> Guanine [cytosol] + H+ [cytosol]. Guanine reversible transport via proton symport, encoded by WP_004228403.1.
- H2O [extracellular space] <-> H2O [cytosol]. H2O transport via diffusion, encoded by WP_004229413.1 (can also be spontaneous).
- Hydrogen sulfide [extracellular space] <-> Hydrogen sulfide [cytosol]. H2St, spontaneous (no gene).
- H+ [extracellular space] + Hypoxanthine [extracellular space] -> H+ [cytosol] + Hypoxanthine [cytosol]. Hypoxanthine reversible transport via proton symport, encoded by WP_004228403.1.
- H+ [extracellular space] + Potassium [extracellular space] -> H+ [cytosol] + Potassium [cytosol]. Potassium reversible transport  via proton symport, encoded by WP_003048854.1 or WP_004226033.1 or (WP_003048854.1 and WP_004225967.1).
- Sodium [cytosol] + H+ [extracellular space] -> H+ [cytosol] + Sodium [extracellular space]. Sodium proton antiporter  HNA is 11, encoded by WP_004229229.1.
- Nicotinamide [extracellular space] -> Nicotinamide [cytosol]. Nicotinamide acid uptake, no gene assigned.
- Ammonium [extracellular space] <-> Ammonium [cytosol]. Ammonia reversible transport, spontaneous (no gene).
- NMN [extracellular space] -> NMN [cytosol]. NMN permease, no gene assigned.
- O2 [extracellular space] <-> O2 [cytosol]. O2 transport  diffusion, spontaneous (no gene).
- H+ [extracellular space] + (R)-Pantothenate [extracellular space] <-> H+ [cytosol] + (R)-Pantothenate [cytosol]. Pantothenate reversible transport via proton symport, no gene assigned.
- Ornithine [cytosol] + Putrescine [extracellular space] <-> Putrescine [cytosol] + Ornithine [extracellular space]. Putrescine/ornithine antiporter, encoded by WP_004229732.1.
- H+ [extracellular space] + Putrescine [extracellular space] -> H+ [cytosol] + Putrescine [cytosol]. Putrescine transport in via proton symport, reversible, encoded by WP_004229732.1.
- Sodium [extracellular space] + L-Serine [extracellular space] -> Sodium [cytosol] + L-Serine [cytosol]. L-serine via sodium symport, encoded by WP_004227231.1.
- 2 Sodium [extracellular space] + Sulfate [extracellular space] -> 2 Sodium [cytosol] + Sulfate [cytosol]. SO4t4 2, no gene assigned.
- Spermidine [cytosol] + H+ [extracellular space] -> H+ [cytosol] + Spermidine [extracellular space]. Spermidine transport out via proton antiport, no gene assigned.
- L Sorbose [extracellular space] <-> L Sorbose [cytosol]. L sorbose reversible transport, no gene assigned.
- Sodium [extracellular space] + L-Threonine [extracellular space] -> Sodium [cytosol] + L-Threonine [cytosol]. L-threonine  via sodium symport, encoded by WP_004227231.1.